# Nucleotide metabolism > pyrimidines > catabolism

Organism: Miscanthus sinensis
Source: MapMan bin assignment (PLAZA 5.0)

Nucleotide metabolism > pyrimidines > catabolism > 5'-nucleotidase (2):
- Misin02G113600
- Misin01G149100

Nucleotide metabolism > pyrimidines > catabolism > cytidine deaminase (2):
- Misin05G258100
- Misin06G240500

Nucleotide metabolism > pyrimidines > catabolism > dihydropyrimidine dehydrogenase (PYD1) (2):
Misin07G490100, Misin08G280400

Nucleotide metabolism > pyrimidines > catabolism > dihydopyrimidine aminohydrolase (PYD2) (2):
Misin06G296000, Misin05G305700

Nucleotide metabolism > pyrimidines > catabolism > beta-ureidopropionase (PYD3) (2):
- Misin03G263500
- Misin04G285900

Nucleotide metabolism > pyrimidines > catabolism > alanine aminotransferase (PYD4) (5):
Misin02G459700, Misin16G172700, Misin17G173700, Misin01G466600, Misin02G339800

Nucleotide metabolism > pyrimidines > catabolism > pseudouridine catabolic pathway (4):
Misin16G025800, Misin16G125900, Misin17G101200, MisinT058100

Identifier: 6.2.4
Parent bin: Nucleotide metabolism > pyrimidines
Child terms with annotated genes: Nucleotide metabolism > pyrimidines > catabolism > 5'-nucleotidase (2); Nucleotide metabolism > pyrimidines > catabolism > cytidine deaminase (2); Nucleotide metabolism > pyrimidines > catabolism > dihydropyrimidine dehydrogenase (PYD1) (2); Nucleotide metabolism > pyrimidines > catabolism > dihydopyrimidine aminohydrolase (PYD2) (2); Nucleotide metabolism > pyrimidines > catabolism > beta-ureidopropionase (PYD3) (2); Nucleotide metabolism > pyrimidines > catabolism > alanine aminotransferase (PYD4) (5); Nucleotide metabolism > pyrimidines > catabolism > pseudouridine catabolic pathway (4)
